Terpenoid backbone biosynthesis - Phenylobacterium sp. NIBR 498073
KEGG pathway phey00900
Organism: Phenylobacterium sp. NIBR 498073 (Prokaryotes > Bacteria > Alphaproteobacteria > Phenylobacterium)
Genes are placed on KEGG's reference pathway by orthology. The organism may not use every step.
Only part of this genome's gene assignments is listed here.
Class: Metabolism > Metabolism of terpenoids and polyketides

Terpenoids, also known as isoprenoids, are a large class of natural products consisting of isoprene (C5) units. There are two biosynthetic pathways, the mevalonate pathway and the non-mevalonate pathway or the MEP/DOXP pathway, for the terpenoid building blocks: isopentenyl diphosphate (IPP) and dimethylallyl diphosphate (DMAPP). The action of prenyltransferases then generates higher-order building blocks: geranyl diphosphate (GPP), farsenyl diphosphate (FPP), and geranylgeranyl diphosphate (GGPP), which are the precursors of monoterpenoids (C10), sesquiterpenoids (C15), and diterpenoids (C20), respectively. Condensation of these building blocks gives rise to the precursors of sterols (C30) and carotenoids (C40). The MEP/DOXP pathway is absent in higher animals and fungi, but in green plants the MEP/DOXP and mevalonate pathways co-exist in separate cellular compartments. The MEP/DOXP pathway, operating in the plastids, is responsible for the formation of essential oil monoterpenes and linalyl acetate, some sesquiterpenes, diterpenes, and carotenoids and phytol. The mevalonate pathway, operating in the cytosol, gives rise to triterpenes, sterols, and most sesquiterpenes.

## C10-C20 isoprenoid biosynthesis, bacteria (module M00364, partly present)
1) Dimethylallyl diphosphate + Isopentenyl diphosphate => Geranyl diphosphate. Dimethylallyl diphosphate + Isopentenyl diphosphate <=> Diphosphate + Geranyl diphosphate (R01658, EC 2.5.1.1). Catalysed by farnesyl diphosphate synthase: O4N75_17165.
2) Geranyl diphosphate + Isopentenyl diphosphate => trans,trans-Farnesyl diphosphate. Geranyl diphosphate + Isopentenyl diphosphate <=> Diphosphate + trans,trans-Farnesyl diphosphate (R02003, EC 2.5.1.10). Catalysed by farnesyl diphosphate synthase: O4N75_17165.
3) trans,trans-Farnesyl diphosphate + Isopentenyl diphosphate => Geranylgeranyl diphosphate. Reaction R02061.

## Further reactions
  Acetyl-CoA <=> Acetoacetyl-CoA. 2 Acetyl-CoA <=> CoA + Acetoacetyl-CoA (R00238, EC 2.3.1.9). Catalysed by acetyl-CoA C-acetyltransferase: O4N75_03790, O4N75_07880, O4N75_09070, O4N75_16575.
  D-Glyceraldehyde 3-phosphate + Pyruvate <=> 1-Deoxy-D-xylulose 5-phosphate. Pyruvate + D-Glyceraldehyde 3-phosphate <=> 1-Deoxy-D-xylulose 5-phosphate + CO2 (R05636, EC 2.2.1.7). Catalysed by 1-deoxy-D-xylulose-5-phosphate synthase: dxs (O4N75_17160).
  2-C-Methyl-D-erythritol 2,4-cyclodiphosphate => 1-Hydroxy-2-methyl-2-butenyl 4-diphosphate. 2-C-Methyl-D-erythritol 2,4-cyclodiphosphate + 2 Reduced ferredoxin <=> 1-Hydroxy-2-methyl-2-butenyl 4-diphosphate + H2O + 2 Oxidized ferredoxin (R08689, EC 1.17.7.1). Catalysed by (E)-4-hydroxy-3-methylbut-2-enyl-diphosphate synthase: ispG (O4N75_17665).
  2-C-Methyl-D-erythritol 2,4-cyclodiphosphate => 1-Hydroxy-2-methyl-2-butenyl 4-diphosphate. 1-Hydroxy-2-methyl-2-butenyl 4-diphosphate + H2O + Oxidized flavodoxin <=> 2-C-Methyl-D-erythritol 2,4-cyclodiphosphate + Reduced flavodoxin (R10859, EC 1.17.7.3). Catalysed by (E)-4-hydroxy-3-methylbut-2-enyl-diphosphate synthase: ispG.
  1-Hydroxy-2-methyl-2-butenyl 4-diphosphate => Isopentenyl diphosphate. 1-Hydroxy-2-methyl-2-butenyl 4-diphosphate + 2 Reduced ferredoxin + 2 H+ <=> Isopentenyl diphosphate + 2 Oxidized ferredoxin + H2O (R05884, EC 1.17.7.4). Catalysed by 4-hydroxy-3-methylbut-2-en-1-yl diphosphate reductase: ispH (O4N75_05170).
  1-Hydroxy-2-methyl-2-butenyl 4-diphosphate => Dimethylallyl diphosphate. Dimethylallyl diphosphate + 2 Oxidized ferredoxin + H2O <=> 1-Hydroxy-2-methyl-2-butenyl 4-diphosphate + 2 Reduced ferredoxin + 2 H+ (R08210, EC 1.17.7.4). Catalysed by 4-hydroxy-3-methylbut-2-en-1-yl diphosphate reductase: ispH.
